Organism: Miscanthus sinensis
Source: MapMan bin assignment (PLAZA 5.0)

Genes assigned to this bin (2):
- Misin01G353300
- Misin02G351600

MapMan bin: Protein biosynthesis > organelle machinery > plastidial ribosome > large ribosomal subunit proteome > component psRPL6
Identifier: 17.7.2.1.6
Parent bin: Protein biosynthesis > organelle machinery > plastidial ribosome > large ribosomal subunit proteome
